EMBL GEMs Helicobacter cetorum MIT 99 5656: Cofactor and Prosthetic Group Biosynthesis
Organism: Helicobacter cetorum MIT 99 5656
76 reactions and 59 genes.
The model file names no subsystems; reactions are grouped by the subsystem or pathway that their identifiers have in BiGG, VMH, KEGG or MetaCyc, so a group may be only a fragment of its pathway.

1. 4-aminobenzoate synthase, EC 4.1.3.38
   4-amino-4-deoxychorismate => 4-Aminobenzoate + H+ + Pyruvate  (cytosol)
   Genes: WP_014658822.1

2. 1-deoxy-D-xylulose 5-phosphate synthase, EC 2.2.1.7
   Glyceraldehyde 3-phosphate + H+ + Pyruvate => CO2 + 1-deoxy-D-xylulose 5-phosphate  (cytosol)
   Genes: WP_041594874.1

3. 1-deoxy-D-xylulose reductoisomerase, EC 1.1.1.267
   1-deoxy-D-xylulose 5-phosphate + H+ + NADPH => 2-C-methyl-D-erythritol 4-phosphate + NADP+  (cytosol)
   Genes: WP_014660065.1

4. 2-C-methyl-D-erythritol 4-phosphate cytidylyltransferase, EC 2.7.7.60
   2-C-methyl-D-erythritol 4-phosphate + CTP + H+ => 4-(cytidine 5'-diphospho)-2-C-methyl-D-erythritol + Diphosphate  (cytosol)
   Genes: WP_014659703.1

5. 4-(cytidine 5'-diphospho)-2-C-methyl-D-erythritol kinase, EC 2.7.1.148
   4-(cytidine 5'-diphospho)-2-C-methyl-D-erythritol + ATP => 2-phospho-4-(cytidine 5'-diphospho)-2-C-methyl-D-erythritol + ADP + H+  (cytosol)
   Genes: WP_014658717.1

6. 2-C-methyl-D-erythritol 2,4-cyclodiphosphate synthase, EC 4.6.1.12
   2-phospho-4-(cytidine 5'-diphospho)-2-C-methyl-D-erythritol => 2-C-methyl-D-erythritol 2,4-cyclodiphosphate + CMP  (cytosol)
   Genes: WP_014659703.1

7. Pyridoxine 5'-phosphate synthase
   1-deoxy-D-xylulose 5-phosphate + NAD+ + O-Phospho-4-hydroxy-L-threonine => CO2 + H+ + 2 H2O + NADH + Pyridoxine 5'-phosphate + Phosphate  (cytosol)
   Genes: WP_014659256.1 or (WP_014659256.1 and WP_014659257.1)

8. Pyridoxine 5'-phosphate oxidase, EC 1.4.3.5
   O2 + Pyridoxine 5'-phosphate => Hydrogen peroxide + Pyridoxal 5'-phosphate  (cytosol)
   Genes: WP_014659355.1

9. Alanine transaminase
   L-Alanine + Pyridoxal 5'-phosphate => Pyridoxamine 5'-phosphate + Pyruvate  (cytosol)

10. Pyridoxamine 5'-phosphate oxidase, EC 1.4.3.5
   H2O + O2 + Pyridoxamine 5'-phosphate => Hydrogen peroxide + Ammonium + Pyridoxal 5'-phosphate  (cytosol)
   Genes: WP_014659355.1

11. 5-amino-6-(5-phosphoribosylamino)uracil reductase, EC 1.1.1.193
   5-Amino-6-(5'-phosphoribosylamino)uracil + H+ + NADPH => 5-Amino-6-(5'-phosphoribitylamino)uracil + NADP+  (cytosol)
   Genes: WP_014659416.1

12. Pyrimidine phosphatase, EC 3.1.3.-
   5-Amino-6-(5'-phosphoribitylamino)uracil + H2O => 4-(1-D-Ribitylamino)-5-aminouracil + Phosphate  (cytosol)

13. Riboflavin synthase, EC 2.5.1.78
   4-(1-D-Ribitylamino)-5-aminouracil + 3,4-dihydroxy-2-butanone 4-phosphate => 6,7-Dimethyl-8-(1-D-ribityl)lumazine + 2 H2O + Phosphate  (cytosol)
   Genes: WP_014658565.1 and WP_014659266.1

14. Riboflavin synthase, EC 2.5.1.9
   2 6,7-Dimethyl-8-(1-D-ribityl)lumazine => 4-(1-D-Ribitylamino)-5-aminouracil + Riboflavin  (cytosol)
   Genes: WP_014658565.1 and WP_014659266.1

15. Flavin reductase (NAD), EC 1.5.1.41
   H+ + NADH + Riboflavin => NAD+ + Reduced riboflavin  (cytosol)
   Genes: WP_014659782.1

16. Riboflavin kinase, EC 2.7.1.26
   ATP + Riboflavin => ADP + FMN + H+  (cytosol)
   Genes: WP_041594932.1

17. FMN adenylyltransferase, EC 2.7.7.2
   ATP + FMN + H+ => FAD + Diphosphate  (cytosol)
   Genes: WP_041594932.1

18. Aspartate 1-decarboxylase, EC 4.1.1.15
   L-Aspartate + H+ => Beta-Alanine + CO2  (cytosol)
   Genes: WP_014658583.1

19. Pantothenate synthase, EC 6.3.2.1
   Beta-Alanine + ATP + (R)-Pantoate => AMP + H+ + (R)-Pantothenate + Diphosphate  (cytosol)
   Genes: WP_014658569.1

20. Pantothenate kinase, EC 2.7.1.33
   ATP + (R)-Pantothenate => D-4'-Phosphopantothenate + ADP + H+  (cytosol)
   Genes: WP_081482776.1

21. Phosphopantothenate-cysteine ligase, EC 6.3.2.5
   D-4'-Phosphopantothenate + CTP + L-Cysteine => N-((R)-4-Phosphopantothenoyl)-L-cysteine + CMP + H+ + Diphosphate  (cytosol)
   Genes: WP_014658890.1

22. Phosphopantothenoylcysteine decarboxylase, EC 4.1.1.36
   N-((R)-4-Phosphopantothenoyl)-L-cysteine + H+ => CO2 + Pantetheine 4'-phosphate  (cytosol)
   Genes: WP_014658890.1

23. Pantetheine-phosphate adenylyltransferase, EC 2.7.7.3
   ATP + H+ + Pantetheine 4'-phosphate => Dephospho-CoA + Diphosphate  (cytosol)
   Genes: WP_014659384.1

24. Dephospho-CoA kinase, EC 2.7.1.24
   ATP + Dephospho-CoA => ADP + CoA + H+  (cytosol)
   Genes: WP_014658881.1

25. L-aspartate oxidase, EC 1.4.3.16
   L-Aspartate + O2 => H+ + Hydrogen peroxide + Iminoaspartate  (cytosol)

26. Quinolinate synthase, EC 2.5.1.72
   Dihydroxyacetone phosphate + Iminoaspartate => 2 H2O + Phosphate + Quinolinate  (cytosol)
   Genes: WP_014659364.1

27. Nicotinate-nucleotide diphosphorylase (carboxylating), EC 2.4.2.19
   2 H+ + 5-Phospho-alpha-D-ribose 1-diphosphate + Quinolinate => CO2 + Nicotinate D-ribonucleotide + Diphosphate  (cytosol)
   Genes: WP_014659365.1

28. Biotin synthase (ala-L producing)
   L-Cysteine + Dethiobiotin => L-Alanine + Biotin + 2 H+  (cytosol)
   Genes: WP_014659493.1

29. Biotin synthase, EC 2.8.1.6
   Dethiobiotin + 2 Sulfur <=> Biotin + Hydrogen sulfide  (cytosol)

30. 3,4-Dihydroxy-2-butanone-4-phosphate synthase, EC 4.1.99.12
   D-Ribulose 5-phosphate => 3,4-dihydroxy-2-butanone 4-phosphate + Formate + H+  (cytosol)
   Genes: WP_014659625.1

31. Dihydrofolate synthase, EC 6.3.2.17
   ATP + Dihydropteroate + L-Glutamate => ADP + 7,8-Dihydrofolate + H+ + Phosphate  (cytosol)
   Genes: WP_014659295.1

32. Dihydrofolate reductase, EC 1.5.1.3
   7,8-Dihydrofolate + H+ + NADPH <=> NADP+ + 5,6,7,8-Tetrahydrofolate  (cytosol)

33. 1,4-dihydroxy-2-napthoyl-CoA synthase
   H+ + O-Succinylbenzoyl-CoA => 1,4-dihydroxy-2-napthoyl-CoA + H2O  (cytosol)

34. 1,4-dihydroxy-2-napthoyl-CoA thioesterase
   1,4-dihydroxy-2-napthoyl-CoA + H2O => CoA + 1,4-Dihydroxy-2-naphthoate + H+  (cytosol)
   Genes: WP_014658870.1

35. 1,4-dihydroxy-2-naphthoate octaprenyltransferase
   1,4-Dihydroxy-2-naphthoate + All-trans-Octaprenyl diphosphate => 2-Demethylmenaquinone 8 + CO2 + H+ + Diphosphate  (cytosol)

36. 1-hydroxy-2-methyl-2-(E)-butenyl 4-diphosphate reductase (dmpp), EC 1.17.1.2
   H+ + 1-hydroxy-2-methyl-2-(E)-butenyl 4-diphosphate + NADH => Dimethylallyl diphosphate + H2O + NAD+  (cytosol)
   Genes: WP_014659066.1 or WP_081482800.1

37. Dimethylallyltranstransferase, EC 2.5.1.1
   Dimethylallyl diphosphate + Isopentenyl diphosphate => Geranyl diphosphate + Diphosphate  (cytosol)
   Genes: WP_014659673.1

38. Geranyltranstransferase, EC 2.5.1.10
   Geranyl diphosphate + Isopentenyl diphosphate => Farnesyl diphosphate + Diphosphate  (cytosol)
   Genes: WP_014659673.1

39. Octaprenyl pyrophosphate synthase, EC 2.5.1.90
   Farnesyl diphosphate + 5 Isopentenyl diphosphate => All-trans-Octaprenyl diphosphate + 5 Diphosphate  (cytosol)
   Genes: WP_014659732.1

40. Hydroxybenzoate octaprenyltransferase, EC 2.5.1.39
   4-Hydroxybenzoate + All-trans-Octaprenyl diphosphate => 3-Octaprenyl-4-hydroxybenzoate + Diphosphate  (cytosol)
   Genes: WP_014659360.1

41. Octaprenyl-hydroxybenzoate decarboxylase, EC 4.1.1.98
   3-Octaprenyl-4-hydroxybenzoate + H+ => 2-Octaprenylphenol + CO2  (cytosol)
   Genes: WP_014659069.1

42. 2-Octaprenylphenol hydroxylase
   2-Octaprenylphenol + 0.5 O2 => 2-Octaprenyl-6-hydroxyphenol  (cytosol)

43. Undecaprenyl diphosphate synthase, EC 2.5.1, 2.5.1.31, 2.5.1.
   Farnesyl diphosphate + 8 Isopentenyl diphosphate => 8 Diphosphate + Undecaprenyl diphosphate  (cytosol)
   Genes: WP_014660126.1

44. Erythrose 4-phosphate dehydrogenase, EC 1.2.1.72
   D-Erythrose 4-phosphate + H2O + NAD+ <=> 4-Phospho-D-erythronate + 2 H+ + NADH  (cytosol)

45. Erythronate 4-phosphate (4per) dehydrogenase, EC 1.1.1.290
   4-Phospho-D-erythronate + NAD+ <=> H+ + NADH + 2-Oxo-3-hydroxy-4-phosphobutanoate  (cytosol)

46. O-Phospho-4-hydroxy-L-threonine:2-oxoglutarate aminotransferase, EC 2.6.1.52
   L-Glutamate + 2-Oxo-3-hydroxy-4-phosphobutanoate <=> 2-Oxoglutarate + O-Phospho-4-hydroxy-L-threonine  (cytosol)

47. GDP diphosphokinase, EC 2.7.6.5
   ATP + GDP => AMP + H+ + Guanosine 3',5'-bis(diphosphate)  (cytosol)
   Genes: WP_014659877.1

48. Guanosine-3',5'-bis(diphosphate) 3'-diphosphatase, EC 3.1.7.2
   H2O + Guanosine 3',5'-bis(diphosphate) => GDP + Diphosphate  (cytosol)

49. Glutathione oxidoreductase, EC 1.8.1.7
   Oxidized glutathione + H+ + NADPH <=> 2 Reduced glutathione + NADP+  (cytosol)

50. GTP cyclohydrolase I, EC 3.5.4.16
   GTP + H2O => 2-Amino-4-hydroxy-6-(erythro-1,2,3-trihydroxypropyl)dihydropteridine triphosphate + Formate + H+  (cytosol)
   Genes: WP_014658690.1 or WP_014659672.1

51. Dihydroneopterin triphosphate pyrophosphatase, EC 3.6.1.67
   2-Amino-4-hydroxy-6-(erythro-1,2,3-trihydroxypropyl)dihydropteridine triphosphate + H2O => Dihydroneopterin monophosphate + H+ + Diphosphate  (cytosol)
   Genes: WP_014659414.1 or WP_014659739.1 or WP_014660009.1

52. Dihydroneopterin monophosphate dephosphorylase, EC 3.6.1.-
   Dihydroneopterin monophosphate + H2O => Dihydroneopterin + Phosphate  (cytosol)
   Genes: WP_014659414.1 or WP_014659739.1 or WP_014660009.1

53. GTP diphosphokinase, EC 2.7.6.5
   ATP + GTP => AMP + Guanosine 3'-diphosphate 5'-triphosphate + H+  (cytosol)
   Genes: WP_014659877.1

54. Guanosine 3'-diphosphate 5'-triphosphate 3'-diphosphatase, EC 3.1.7.2
   Guanosine 3'-diphosphate 5'-triphosphate + H2O => GTP + Diphosphate  (cytosol)

55. Hydroxyethylthiazole kinase, EC 2.7.1.50
   4-Methyl-5-(2-hydroxyethyl)-thiazole + ATP => 4-Methyl-5-(2-phosphoethyl)-thiazole + ADP + H+  (cytosol)
   Genes: WP_014658900.1

56. Thiamine-phosphate diphosphorylase, EC 2.5.1.3
   2-Methyl-4-amino-5-hydroxymethylpyrimidine diphosphate + 4-Methyl-5-(2-phosphoethyl)-thiazole + H+ => Diphosphate + Thiamin monophosphate  (cytosol)
   Genes: WP_014658898.1

57. Thiamine-phosphate kinase, EC 2.7.4.16
   ATP + Thiamin monophosphate => ADP + Thiamine diphosphate  (cytosol)

58. Hydroxymethylpyrimidine kinase (ATP), EC 2.7.1.49
   4-Amino-5-hydroxymethyl-2-methylpyrimidine + ATP => 4-Amino-2-methyl-5-phosphomethylpyrimidine + ADP + H+  (cytosol)

59. Phosphomethylpyrimidine kinase, EC 2.7.4.7
   4-Amino-2-methyl-5-phosphomethylpyrimidine + ATP => 2-Methyl-4-amino-5-hydroxymethylpyrimidine diphosphate + ADP  (cytosol)
   Genes: WP_014658899.1

60. 1-hydroxy-2-methyl-2-(E)-butenyl 4-diphosphate reductase (ipdp), EC 1.17.1.2
   H+ + 1-hydroxy-2-methyl-2-(E)-butenyl 4-diphosphate + NADH => H2O + Isopentenyl diphosphate + NAD+  (cytosol)
   Genes: WP_014659066.1 or WP_081482800.1

61. 3-methyl-2-oxobutanoate hydroxymethyltransferase, EC 2.1.2.11
   3-Methyl-2-oxobutanoate + H2O + 5,10-Methylenetetrahydrofolate => 2-Dehydropantoate + 5,6,7,8-Tetrahydrofolate  (cytosol)
   Genes: WP_014660073.1

62. 2-dehydropantoate 2-reductase, EC 1.1.1.169
   2-Dehydropantoate + H+ + NADPH => NADP+ + (R)-Pantoate  (cytosol)

63. NAD diphosphatase, EC 3.6.1.9
   H2O + NAD+ => AMP + 2 H+ + NMN  (cytosol)
   Genes: WP_014659564.1

64. Nicotinamide-nucleotide adenylyltransferase, EC 2.7.7.18
   ATP + H+ + NMN => NAD+ + Diphosphate  (cytosol)
   Genes: WP_014659485.1

65. NAD kinase, EC 2.7.1.23
   ATP + NAD+ => ADP + H+ + NADP+  (cytosol)
   Genes: WP_014659457.1

66. NAD synthase (nh3), EC 6.3.1.5
   ATP + Deamino-NAD+ + Ammonium => AMP + H+ + NAD+ + Diphosphate  (cytosol)
   Genes: WP_014658975.1

67. Coproporphyrinogen oxidase (O2 required), EC 1.3.3.3
   Coproporphyrinogen III + 2 H+ + O2 => 2 CO2 + 2 H2O + Protoporphyrinogen IX  (cytosol)
   Genes: WP_014659542.1 and WP_014660007.1

68. Protoporphyrinogen oxidase (aerobic), EC 1.3.3.4
   1.5 O2 + Protoporphyrinogen IX => 3 H2O + Protoporphyrin  (cytosol)
   Genes: WP_014659393.1 or WP_014660097.1

69. Ferrochelatase, EC 4.99.1.1
   Fe2+ + Protoporphyrin => 2 H+ + Protoheme  (cytosol)
   Genes: WP_014659973.1

70. Glutamate-1-semialdehyde aminotransferase, EC 5.4.3.8
   L-Glutamate 1-semialdehyde <=> 5-Amino-4-oxopentanoate  (cytosol)
   Genes: WP_014659904.1

71. Porphobilinogen synthase, EC 4.2.1.24
   2 5-Amino-4-oxopentanoate => H+ + 2 H2O + Porphobilinogen  (cytosol)
   Genes: WP_014659149.1

72. Hydroxymethylbilane synthase, EC 4.3.1.8
   H2O + 4 Porphobilinogen => Hydroxymethylbilane + 4 Ammonium  (cytosol)
   Genes: WP_014659729.1

73. Uroporphyrinogen-III synthase, EC 4.2.1.75
   Hydroxymethylbilane => H2O + Uroporphyrinogen III  (cytosol)
   Genes: WP_014660005.1

74. Uroporphyrinogen decarboxylase (uroporphyrinogen III), EC 4.1.1.37
   4 H+ + Uroporphyrinogen III => 4 CO2 + Coproporphyrinogen III  (cytosol)
   Genes: WP_014658806.1

75. Glutamyl-tRNA reductase, EC 1.2.1.70
   L-Glutamyl-tRNA(Glu) + H+ + NADPH => L-Glutamate 1-semialdehyde + NADP+ + TRNA (Glu)  (cytosol)
   Genes: WP_014659731.1

76. Glutamyl-tRNA synthetase, EC 6.1.1.24
   ATP + L-Glutamate + TRNA (Glu) => AMP + L-Glutamyl-tRNA(Glu) + Diphosphate  (cytosol)
   Genes: WP_014659683.1 and WP_014659836.1

Genes: WP_014658822.1, WP_014659416.1, WP_014658583.1, WP_014659493.1, WP_014658717.1, WP_014659542.1, WP_014660007.1, WP_014659625.1, WP_014659295.1, WP_014658870.1, WP_014659673.1, WP_014659066.1, WP_081482800.1, WP_014659414.1, WP_014659739.1, WP_014660009.1, WP_014658881.1, WP_014660065.1, WP_041594874.1, WP_014659973.1, WP_014659782.1, WP_041594932.1, WP_014659904.1, WP_014659877.1, WP_014659731.1, WP_014659683.1, WP_014659836.1, WP_014658690.1, WP_014659672.1, WP_014659360.1, WP_014658900.1, WP_014659729.1, WP_014659703.1, WP_014660073.1, WP_014659564.1, WP_014659457.1, WP_014658975.1, WP_014659485.1, WP_014659365.1, WP_014659732.1, WP_014659069.1, WP_014658569.1, WP_014659355.1, WP_014659256.1, WP_014659257.1, WP_014658899.1, WP_081482776.1, WP_014659149.1, WP_014658890.1, WP_014659393.1, WP_014660097.1, WP_014659384.1, WP_014659364.1, WP_014658565.1, WP_014659266.1, WP_014658898.1, WP_014660126.1, WP_014660005.1, WP_014658806.1